AGORA2 Bacteroides barnesiae DSM 18169 JCM 13652: Vitamin B12 metabolism
Organism: Bacteroides barnesiae DSM 18169 JCM 13652
11 reactions and 6 genes.

1. adenosylcobyric acid synthase (glutamine-hydrolysing), EC 6.3.5.10
   Adenosyl cobyrinate diamide + 4 ATP + 4 L-glutamine + 4 H2O => adenosyl-cobyric acid + 4 ADP + 4 L-glutamate + 4 H+ + 4 phosphate  (cytosol)
   Genes: C510_RS0109290

2. adenosylcobinamide-phosphate synthase, EC 6.3.1.10
   adenosyl-cobyric acid + 1-Aminopropan-2-ol + ATP => Adenosyl cobinamide + ADP + H+ + phosphate  (cytosol)
   Genes: cbiB

3. Adenosyl cobinamide kinase, EC 2.7.1.156
   Adenosyl cobinamide + ATP => Adenosyl cobinamide phosphate + ADP + H+  (cytosol)
   Genes: cobU

4. Adenosyl cobinamide phosphate guanyltransferase, EC 2.7.1.156
   Adenosyl cobinamide phosphate + GTP + H+ => Adenosine-GDP-cobinamide + Diphosphate  (cytosol)
   Genes: cobU

5. Adenosylcobalamin 5-phosphate synthase, EC 3.1.3.73
   Adenosine-GDP-cobinamide + N1-(alpha-D-ribosyl)-5,6-dimethylbenzimidazole => Adenosylcobalamin + GMP + H+  (cytosol)
   Genes: C510_RS0105740

6. Adenosyl cobinamide kinase (GTP), EC 2.7.1.156
   Adenosyl cobinamide + GTP => Adenosyl cobinamide phosphate + GDP + H+  (cytosol)
   Genes: cobU

7. Cobinamide adenyltransferase, EC 2.5.1.17
   ATP + Cobinamide + H+ <=> Adenosyl cobinamide + triphosphate(5-)  (cytosol)

8. adenosylcobinamide-phosphate synthase, EC 6.3.1.10
   adenosyl-cobyric acid + D-1-Aminopropan-2-ol O-phosphate + ATP => Adenosyl cobinamide phosphate + ADP + H+ + phosphate  (cytosol)
   Genes: cbiB

9. Oxygen Independent coproporphyrinogen-III oxidase, EC 1.3.99.22
   2 S-Adenosyl-L-methionine + Coproporphyrinogen III => 2 CO2 + 2 5-Deoxyadenosine + 2 L-methionine + Protoporphyrinogen IX  (cytosol)

10. alpha-ribazole 5-phosphate phosphatase, EC 3.1.3.-
   N1-(5-Phospho-alpha-D-ribosyl)-5,6-dimethylbenzimidazole + H2O => phosphate + N1-(alpha-D-ribosyl)-5,6-dimethylbenzimidazole  (cytosol)
   Genes: cobC

11. threonine-phosphate decarboxylase, EC 4.1.1.81
   H+ + L-Threonine O-3-phosphate => D-1-Aminopropan-2-ol O-phosphate + CO2  (cytosol)
   Genes: C510_RS0109285

Genes: cobU, cbiB, C510_RS0109290, C510_RS0105740, cobC, C510_RS0109285